A KEGG organism pathway
Organism: Alternaria dauci (Eukaryotes > Fungi > Ascomycetes > Dothideomycetes)
Genes are placed on KEGG's reference pathway by orthology. The organism may not use every step.

Interactions and regulation (reference wiring, genes placed by orthology):
Key: -> activation, -| inhibition, => induced expression, =| repressed expression, --- binding, -+- dissociation, ..> indirect effect, -/- lost interaction, ... state change.
ACET3X_008739 --- ACET3X_003241; ACET3X_002379
ACET3X_002689 --- ACET3X_006024
the complex of ACET3X_002598 + ACET3X_001378 + ACET3X_007310 + ACET3X_006398 + ACET3X_006928 --- the complex of ACET3X_005288 + ACET3X_004411 + ACET3X_007420 + ACET3X_005048/ACET3X_005590 + ACET3X_002504
ACET3X_006440 --- the complex of ACET3X_007534 + ACET3X_000493
ACET3X_003206 --- ACET3X_001777
ACET3X_008602 --- the complex of ACET3X_002379 + ACET3X_005966 + ACET3X_009556
the complex of ACET3X_002379 + ACET3X_005966 + ACET3X_009556 --- ACET3X_001486
ACET3X_001486 --- ACET3X_001777
ACET3X_001516 --- ACET3X_002212

Genes:
ACET3X_003534 (96083856): mRNA (guanine-N7-)-methyltransferase [K00565; EC 2.1.1.56]
ACET3X_008602 (96088924): peptide chain release factor subunit 1 [K03265]
ACET3X_001486 (96081808): peptide chain release factor subunit 3 [K03267]
ACET3X_004434 (96084756): serine/threonine-protein phosphatase 2A regulatory subunit A [K03456]
ACET3X_006742 (96087064): serine/threonine-protein phosphatase 2A regulatory subunit B [K04354]
ACET3X_002636 (96082958): serine/threonine-protein phosphatase 2A catalytic subunit [K04382; EC 3.1.3.16]
ACET3X_006440 (96086762): symplekin [K06100]
ACET3X_005048 (96085370): serine/threonine-protein phosphatase PP1 catalytic subunit [K06269; EC 3.1.3.16]
ACET3X_005590 (96085912): serine/threonine-protein phosphatase PP1 catalytic subunit [K06269; EC 3.1.3.16]
ACET3X_002212 (96082534): protein pelota [K06965]
ACET3X_003176 (96083498): serine/threonine-protein phosphatase 2A regulatory subunit B' [K11584]
ACET3X_009339 (96089661): ATP-dependent RNA helicase UAP56/SUB2 [K12812; EC 5.6.2.7]
ACET3X_002959 (96083281): RNA-binding protein 8A [K12876]
ACET3X_009532 (96089854): protein mago nashi [K12877]
ACET3X_009889 (96090211): THO complex subunit 4 [K12881]
ACET3X_008739 (96089061): nuclear cap-binding protein subunit 1 [K12882]
ACET3X_003241 (96083563): nuclear cap-binding protein subunit 2 [K12883]
ACET3X_003319 (96083641): ATP-dependent RNA helicase [K13025; EC 5.6.2.7]
ACET3X_001777 (96082099): polyadenylate-binding protein [K13126]
ACET3X_006954 (96087276): serine/arginine repetitive matrix protein 1 [K13171]
ACET3X_007317 (96087639): partner of Y14 and mago [K14294]
ACET3X_001309 (96081631): histone deacetylase complex subunit SAP18 [K14324]
ACET3X_002379 (96082701): regulator of nonsense transcripts 1 [K14326; EC 5.6.2.5, 5.6.2.3]
ACET3X_005966 (96086288): regulator of nonsense transcripts 2 [K14327]
ACET3X_009556 (96089878): regulator of nonsense transcripts 3 [K14328]
ACET3X_001325 (96081647): poly(A) polymerase [K14376; EC 2.7.7.19]
ACET3X_003892 (96084214): polyadenylate-binding protein 2 [K14396]
ACET3X_003055 (96083377): cleavage and polyadenylation specificity factor subunit 5 [K14397]
ACET3X_002689 (96083011): polyribonucleotide 5'-hydroxyl-kinase [K14399; EC 2.7.1.78]
ACET3X_006024 (96086346): pre-mRNA cleavage complex 2 protein Pcf11 [K14400]
ACET3X_006398 (96086720): cleavage and polyadenylation specificity factor subunit 1 [K14401]
ACET3X_007310 (96087632): cleavage and polyadenylation specificity factor subunit 2 [K14402]
ACET3X_001378 (96081700): cleavage and polyadenylation specificity factor subunit 3 [K14403; EC 3.1.27.-]
ACET3X_006928 (96087250): cleavage and polyadenylation specificity factor subunit 4 [K14404]
ACET3X_002598 (96082920): pre-mRNA 3'-end-processing factor FIP1 [K14405]
ACET3X_007534 (96087856): cleavage stimulation factor subunit 2 [K14407]
ACET3X_000493 (96080815): cleavage stimulation factor subunit 3 [K14408]
ACET3X_003206 (96083528): RNA-binding protein Musashi [K14411]
ACET3X_001516 (96081838): elongation factor 1 alpha-like protein [K14416]
ACET3X_004411 (96084733): COMPASS component SWD2 [K14962]
ACET3X_007420 (96087742): protein MPE1 [K15541]
ACET3X_005288 (96085610): polyadenylation factor subunit 2 [K15542]
ACET3X_002504 (96082826): RNA polymerase II subunit A C-terminal domain phosphatase SSU72 [K15544; EC 3.1.3.16]
ACET3X_002323 (96082645): ATP-dependent RNA helicase DDX19/DBP5 [K18655; EC 5.6.2.7]
ACET3X_009760 (96090082): nucleoporin GLE1 [K18723]

Name of this pathway: mRNA surveillance pathway - Alternaria dauci
KEGG pathway adac03015
Class: Genetic Information Processing > Translation
